Pathway: Toluene degradation - Paracoccus yeei
KEGG pathway pye00623
Organism: Paracoccus yeei (Prokaryotes > Bacteria > Alphaproteobacteria > Paracoccus)
Genes are placed on KEGG's reference pathway by orthology. The organism may not use every step.
Class: Metabolism > Xenobiotics biodegradation and metabolism

Reactions:
- Benzaldehyde => Benzoate. Benzaldehyde + NAD+ + H2O <=> Benzoate + NADH + H+ (R01419, EC 1.2.1.28). Catalysed by benzaldehyde dehydrogenase (NAD): A6J80_19605.
- 3-Hydroxybenzaldehyde => 3-Hydroxybenzoate. 3-Hydroxybenzaldehyde + NAD+ + H2O <=> 3-Hydroxybenzoate + NADH + H+ (R07667, EC 1.2.1.28). Catalysed by benzaldehyde dehydrogenase (NAD): A6J80_19605.
- 4-Hydroxybenzaldehyde => 4-Hydroxybenzoate. 4-Hydroxybenzaldehyde + NAD+ + H2O <=> 4-Hydroxybenzoate + NADH + H+ (R01293, EC 1.2.1.28). Catalysed by benzaldehyde dehydrogenase (NAD): A6J80_19605.
- 4-Methylcatechol => 3-Methyl-cis,cis-hexadienedioate. 4-Methylcatechol + Oxygen <=> 3-Methyl-cis,cis-hexadienedioate (R05299, EC 1.13.11.1). Catalysed by catechol 1,2-dioxygenase: A6J80_20325.
- 3-Methyl-cis,cis-hexadienedioate => 4-Methylmuconolactone. 4-Methylmuconolactone <=> 3-Methyl-cis,cis-hexadienedioate (R05300, EC 5.5.1.1). Catalysed by muconate cycloisomerase: A6J80_20320.
- 3-Methyl-cis,cis-hexadienedioate <=> 3-Methylmuconolactone (R09229, EC 5.5.1.1). Catalysed by muconate cycloisomerase: A6J80_20320.
